Cell cycle organisation > cytokinesis > preprophase microtubule organization > mitosis division plane protein (TAN1)
Gossypium hirsutum, MapMan bin assignment (PLAZA 5.0)

Identifier: 13.4.1.3
Parent bin: Cell cycle organisation > cytokinesis > preprophase microtubule organization

Genes assigned to this bin (4):
Gohir.A11G264800, Gohir.A08G210800, Gohir.D08G227600, Gohir.D11G275000
